A KEGG organism pathway
Organism: Brevundimonas pondensis (Prokaryotes > Bacteria > Alphaproteobacteria > Brevundimonas)
The steps and any description are KEGG's general ones. This genome's genes are matched to them by orthology.

## Reactions
- 2,5-Dichloro-carboxymethylenebut-2-en-4-olide => 2,5-Dichloro-4-oxohex-2-enedioate. 2,5-Dichloro-carboxymethylenebut-2-en-4-olide + H2O <=> 2,5-Dichloro-4-oxohex-2-enedioate (R06835, EC 3.1.1.45). Catalysed by carboxymethylenebutenolidase: IFE19_16080.
- cis-2-Chloro-4-carboxymethylenebut-2-en-1,4-olide => 2-Chloromaleylacetate. cis-2-Chloro-4-carboxymethylenebut-2-en-1,4-olide + H2O <=> 2-Chloromaleylacetate (R05511, EC 3.1.1.45). Catalysed by carboxymethylenebutenolidase: IFE19_16080.
- trans-4-Carboxymethylenebut-2-en-4-olide => 2-Maleylacetate. trans-4-Carboxymethylenebut-2-en-4-olide + H2O <=> 2-Maleylacetate (R06838, EC 3.1.1.45). Catalysed by carboxymethylenebutenolidase: IFE19_16080.
- cis-4-Carboxymethylenebut-2-en-4-olide => 2-Maleylacetate. cis-4-Carboxymethylenebut-2-en-4-olide + H2O <=> 2-Maleylacetate (R03893, EC 3.1.1.45). Catalysed by carboxymethylenebutenolidase: IFE19_16080.
- Protoanemonin => cis-Acetylacrylate. Protoanemonin + H2O <=> cis-Acetylacrylate (R05510, EC 3.1.1.45). Catalysed by carboxymethylenebutenolidase: IFE19_16080.
- 2,3,5-Trichlorodienelactone => 2,3,5-Trichloromaleylacetate. 2,3,5-Trichlorodienelactone + H2O <=> 2,3,5-Trichloromaleylacetate (R09136, EC 3.1.1.45). Catalysed by carboxymethylenebutenolidase: IFE19_16080.

The pathway described above: Chlorocyclohexane and chlorobenzene degradation - Brevundimonas pondensis
KEGG pathway bpon00361
Class: Metabolism > Xenobiotics biodegradation and metabolism
